Organism: Simonsiella muelleri ATCC 29453, genome GCF_002951835.1 (Betaproteobacteria); 9 of 18 orthologous groups of one pathway present.

- Glk, Glucokinase (COG0837; EC 2.7.1.2): BWP33_RS11840 (WP_002642740.1, 337 aa)
- Pgi, Glucose-6-phosphate isomerase (COG0166; EC 5.3.1.9): BWP33_RS11875 (WP_002642747.1, 556 aa)
- Fba, Fructose bisphosphate aldolase, class II (COG0191; EC 4.1.2.13): BWP33_RS04865 (WP_002641677.1, 354 aa)
- TpiA, Triosephosphate isomerase (COG0149; EC 5.3.1.1): BWP33_RS03665 (WP_002642983.1, 257 aa)
- GapA, Glyceraldehyde-3-phosphate dehydrogenase (COG0057; EC 1.2.1.12): BWP33_RS11235 (WP_002642378.1, 334 aa)
- Pgk, 3-phosphoglycerate kinase (COG0126; EC 2.7.2.3): BWP33_RS00425 (WP_002642649.1, 392 aa)
- GpmA, Phosphoglycerate mutase, BPG-dependent (COG0588; EC 5.4.2.11): BWP33_RS00080 (WP_002642717.1, 227 aa)
- Eno, Enolase (COG0148; EC 4.2.1.11): BWP33_RS09675 (WP_002641503.1, 428 aa)
- PykF, Pyruvate kinase (COG0469; EC 2.7.1.40): BWP33_RS09275 (WP_002641586.1, 489 aa)
Not found in this genome: Hxk (COG5026), OxdD (COG2140), PfkA (COG0205), RbsK (COG0524), Pfk2 (COG4809), Fba1 (COG3588), FbaB (COG1830), GpmI (COG0696), ApgM (COG3635)

Pathway or system: Glycolysis.
